MapMan bin: RNA processing > RNA 3'-end processing > mRNA polyadenylation > Cleavage and Polyadenylation Specificity Factor (CPSF) complex > component Pfs2/FY
Species: Coffea canephora
Database: MapMan bin assignment (PLAZA 5.0)
Identifier: 16.3.1.2.7
Parent bin: RNA processing > RNA 3'-end processing > mRNA polyadenylation > Cleavage and Polyadenylation Specificity Factor (CPSF) complex

Genes assigned to this bin (1):
- Cc00_g06910
